One subsystem of EMBL GEMs Bacillus dakarensis Marseille P3515, a genome-scale metabolic model of Bacillus dakarensis Marseille P3515: 6 reactions and 7 genes.
The model file names no subsystems; reactions are grouped by the subsystem or pathway that their identifiers have in BiGG, VMH, KEGG or MetaCyc, so a group may be only a fragment of its pathway.

1. Acetyl CoA C acyltransferase  decanoyl CoA, EC 2.3.1.16
   Acetyl-CoA + Decanoyl CoA ⇌ 3-Oxododecanoyl-CoA + Coenzyme A  (cytosol)
   Genes: WP_077214637.1

2. Acetyl CoA C acyltransferase  dodecanoyl CoA
   Acetyl-CoA + Dodecanoyl CoA n C120CoA ⇌ 3-Oxotetradecanoyl-CoA + Coenzyme A  (cytosol)
   Genes: WP_077214637.1

3. Acyl CoA dehydrogenase  2 methylbutnoyl CoA, EC 1.3.99.2
   O2 + 2 2-Methylbutanoyl-CoA → 2 H2O + 2 Trans-2-Methylbut-2-enoyl-CoA  (cytosol)
   Genes: WP_077213451.1 or WP_077213480.1 or WP_077214635.1

4. Acyl CoA dehydrogenase  decanoyl CoA, EC 1.1.1, 1.3.99.3
   Nicotinamide adenine dinucleotide + Decanoyl CoA ⇌ Trans-Dec-2-enoyl-CoA + H+ + Nicotinamide adenine dinucleotide - reduced  (cytosol)
   Genes: WP_077215094.1 or WP_077215095.1

5. Acyl CoA dehydrogenase  dodecanoyl CoA
   Nicotinamide adenine dinucleotide + Dodecanoyl CoA n C120CoA ⇌ H+ + Nicotinamide adenine dinucleotide - reduced + Trans Dodec 2 enoyl CoA  (cytosol)
   Genes: WP_077215094.1 or WP_077215095.1

6. 3 hydroxyacyl CoA dehydrogenase
   Nicotinamide adenine dinucleotide + 3-Hydroxy-2-methylpropanoate → H+ + Nicotinamide adenine dinucleotide - reduced + S Methylmalonate semialdehyde  (cytosol)
   Genes: WP_077214644.1

Genes: WP_077214637.1, WP_077213451.1, WP_077213480.1, WP_077214635.1, WP_077215094.1, WP_077215095.1, WP_077214644.1

Subsystem: Lipids